L-isoleucine biosynthesis in Panacibacter ginsenosidivorans

Class: Amino-acid biosynthesis. Proteins placed by automatic annotation (unreviewed entries).

Sub-pathway: 2-oxobutanoate from L-threonine
Step 1 of 1: threonine ammonia-lyase (EC 4.3.1.19). Genes: ilvA (FRZ67_07325, A0A5B8V783)
  L-threonine = 2-oxobutanoate + NH4(+) [RHEA:22108]

Sub-pathway: L-isoleucine from 2-oxobutanoate
Step 1 of 4: acetolactate synthase (EC 2.2.1.6). Genes: ilvB (FRZ67_07305, A0A5B8V7H8), ilvN (FRZ67_07310, A0A5B8V8S2)
  2 pyruvate + H(+) = (2S)-2-acetolactate + CO2 [RHEA:25249]
Step 3 of 4: dihydroxy-acid dehydratase (EC 4.2.1.9). Genes: ilvD (FRZ67_07290, A0A5B8V713)
  (2R)-2,3-dihydroxy-3-methylbutanoate = 3-methyl-2-oxobutanoate + H2O [RHEA:24809]
  (2R,3R)-2,3-dihydroxy-3-methylpentanoate = (S)-3-methyl-2-oxopentanoate + H2O [RHEA:27694]
Step 4 of 4: branched-chain-amino-acid transaminase (EC 2.6.1.42). Genes: ilvE (FRZ67_07285, A0A5B8V8E1)
  L-isoleucine + 2-oxoglutarate = (S)-3-methyl-2-oxopentanoate + L-glutamate [RHEA:24801]
  L-leucine + 2-oxoglutarate = 4-methyl-2-oxopentanoate + L-glutamate [RHEA:18321]
  L-valine + 2-oxoglutarate = 3-methyl-2-oxobutanoate + L-glutamate [RHEA:24813]
Step 4 of 4: branched-chain-amino-acid transaminase (EC 2.6.1.42). Genes: FRZ67_08705 (A0A5B8V949)
  L-isoleucine + 2-oxoglutarate = (S)-3-methyl-2-oxopentanoate + L-glutamate [RHEA:24801]
  L-valine + 2-oxoglutarate = 3-methyl-2-oxobutanoate + L-glutamate [RHEA:24813]
  L-leucine + 2-oxoglutarate = 4-methyl-2-oxopentanoate + L-glutamate [RHEA:18321]

Not placed at a step:
Other members. Genes: ilvC (FRZ67_07315, A0A5B8V6K0)
